L-isoleucine biosynthesis in Jiella pacifica

Class: Amino-acid biosynthesis. Proteins placed by automatic annotation (unreviewed entries).

Sub-pathway: 2-oxobutanoate from L-threonine
Step 1 of 1: threonine ammonia-lyase (EC 4.3.1.19). Genes: ilvA (GTK09_05690, A0A6N9SXV6)
  L-threonine = 2-oxobutanoate + NH4(+) [RHEA:22108]

Sub-pathway: L-isoleucine from 2-oxobutanoate
Step 1 of 4: acetolactate synthase (EC 2.2.1.6). Genes: GTK09_03895 (A0A6N9SWU1), ilvN (GTK09_03890, A0A6N9T0V7)
  2 pyruvate + H(+) = (2S)-2-acetolactate + CO2 [RHEA:25249]
Step 2 of 4: ketol-acid reductoisomerase (NADP(+)) (EC 1.1.1.86); ketol-acid reductoisomerase [NAD(P)(+)] (EC 1.1.1.383). Genes: ilvC (GTK09_10640, A0A6N9T0Q2)
  (2R)-2,3-dihydroxy-3-methylbutanoate + NADP(+) = (2S)-2-acetolactate + NADPH + H(+) [RHEA:22068]
  (2R,3R)-2,3-dihydroxy-3-methylpentanoate + NADP(+) = (S)-2-ethyl-2-hydroxy-3-oxobutanoate + NADPH + H(+) [RHEA:13493]
Step 3 of 4: dihydroxy-acid dehydratase (EC 4.2.1.9). Genes: ilvD (GTK09_19285, A0A6N9T5A9)
  (2R,3R)-2,3-dihydroxy-3-methylpentanoate = (S)-3-methyl-2-oxopentanoate + H2O [RHEA:27694]
  (2R)-2,3-dihydroxy-3-methylbutanoate = 3-methyl-2-oxobutanoate + H2O [RHEA:24809]
Step 4 of 4: branched-chain-amino-acid transaminase (EC 2.6.1.42). Genes: ilvE (GTK09_10330, A0A6N9T438)
  L-isoleucine + 2-oxoglutarate = (S)-3-methyl-2-oxopentanoate + L-glutamate [RHEA:24801]
  L-leucine + 2-oxoglutarate = 4-methyl-2-oxopentanoate + L-glutamate [RHEA:18321]
  L-valine + 2-oxoglutarate = 3-methyl-2-oxobutanoate + L-glutamate [RHEA:24813]
